Organism: Segatella buccae ATCC 33574. Proteins placed by automatic annotation (unreviewed entries).

Sub-pathway: (S)-dihydroorotate from bicarbonate
Step 1 of 3: carbamoyl-phosphate synthase (glutamine-hydrolyzing) (EC 6.3.5.5); glutaminase (EC 3.5.1.2). Genes: carA (HMPREF6485_1792, E6K7E6)
  hydrogencarbonate + L-glutamine + 2 ATP + H2O = carbamoyl phosphate + L-glutamate + 2 ADP + phosphate + 2 H(+) [RHEA:18633]
  L-glutamine + H2O = L-glutamate + NH4(+) [RHEA:15889]
Step 2 of 3: aspartate carbamoyltransferase (EC 2.1.3.2). Genes: pyrB (HMPREF6485_0025, E6K340)
  carbamoyl phosphate + L-aspartate = N-carbamoyl-L-aspartate + phosphate + H(+) [RHEA:20013]

Sub-pathway: UMP from orotate
Step 1 of 2: orotate phosphoribosyltransferase (EC 2.4.2.10). Genes: pyrE (HMPREF6485_0878, E6K5N6)
  orotidine 5'-phosphate + diphosphate = orotate + 5-phospho-alpha-D-ribose 1-diphosphate [RHEA:10380]
Step 2 of 2: orotidine-5'-phosphate decarboxylase (EC 4.1.1.23). Genes: pyrF (HMPREF6485_2010, E6K8S4)
  orotidine 5'-phosphate + H(+) = UMP + CO2 [RHEA:11596]

Not placed at a step:
Member. Genes: pyrD (HMPREF6485_1546, E6K7W7)
  (S)-dihydroorotate + A = orotate + AH2 [RHEA:18073]

Pathway: UMP biosynthesis via de novo pathway (pyrimidine metabolism) in Segatella buccae ATCC 33574.
